Regulon: Dca27723 targets
Species: Dianthus caryophyllus
Database: PlantRegMap
Method: promoter scan with the factor's binding motif, no further support

Genes with the motif in their promoter (1059):
Dca10047, Dca10159, Dca10183, Dca10222, Dca10265, Dca10343, Dca10496, Dca10543, Dca10577, Dca1069, Dca10719, Dca10766, Dca10873, Dca10878, Dca10944, Dca11013, Dca11029, Dca11104, Dca11118, Dca11123, Dca11133, Dca11199, Dca11322, Dca1134, Dca115,
Dca1150, Dca11549, Dca11570, Dca11649, Dca11798, Dca11811, Dca1182, Dca11844, Dca11845, Dca11964, Dca11990, Dca12064, Dca1212, Dca12230, Dca1227, Dca12301, Dca12441, Dca12498, Dca12499, Dca12539, Dca12639, Dca1264, Dca12645, Dca12696, Dca12779,
Dca12843, Dca12863, Dca12904, Dca12930, Dca13009, Dca13104, Dca1311, Dca13132, Dca13300, Dca13396, Dca13441, Dca13562, Dca13570, Dca13580, Dca1368, Dca13752, Dca13869, Dca13927, Dca13935, Dca13936, Dca14034, Dca14035, Dca14090, Dca14152, Dca14189,
Dca14208, Dca14288, Dca1436, Dca14377, Dca14417, Dca14442, Dca14465, Dca14503, Dca1453, Dca14546, Dca14549, Dca14560, Dca14572, Dca14657, Dca14663, Dca147, Dca14852, Dca14857, Dca14892, Dca149, Dca14961, Dca14968, Dca14979, Dca15024, Dca15080,
Dca1517, Dca15187, Dca15213, Dca15236, Dca15291, Dca15470, Dca15515, Dca15547, Dca15752, Dca15766, Dca15804, Dca15837, Dca15842, Dca15969, Dca16047, Dca16213, Dca16281, Dca16355, Dca16377, Dca16416, Dca16494, Dca16508, Dca16572, Dca16759, Dca1682,
Dca16836, Dca16861, Dca16959, Dca17001, Dca1705, Dca17089, Dca17217, Dca1725, Dca17286, Dca17375, Dca17409, Dca17412, Dca17441, Dca1754, Dca17550, Dca17552, Dca17576, Dca17610, Dca17644, Dca17688, Dca17825, Dca17837, Dca17875, Dca17890, Dca17932,
Dca17963, Dca18079, Dca18118, Dca18215, Dca18247, Dca18257, Dca18273, Dca18304, Dca18311, Dca18391, Dca18402, Dca18558, Dca18579, Dca18588, Dca18691, Dca18785, Dca18806, Dca1882, Dca18935, Dca18996, Dca18998, Dca19006, Dca19023, Dca19122, Dca19159,
Dca19217, Dca19293, Dca19351, Dca19396, Dca19427, Dca19429, Dca19611, Dca19644, Dca19663, Dca19710, Dca19728, Dca19742, Dca1977, Dca19819, Dca19898, Dca19961, Dca1997, Dca20044, Dca20096, Dca20158, Dca2022, Dca20265, Dca20291, Dca20503, Dca20528,
Dca20657, Dca20813, Dca20820, Dca20837, Dca20883, Dca20915, Dca20992, Dca21003, Dca21016, Dca21032, Dca21119, Dca2122, Dca2124, Dca2130, Dca21300, Dca21382, Dca21383, Dca21397, Dca21426, Dca2146, Dca21460, Dca21515, Dca21536, Dca21673, Dca21692,
Dca21714, Dca21799, Dca21845, Dca21865, Dca21925, Dca22051, Dca22101, Dca22188, Dca22302, Dca22393, Dca22455, Dca22463, Dca22528, Dca22833, Dca22848, Dca22876, Dca22884, Dca22901, Dca22999, Dca23021, Dca23034, Dca23082, Dca23098, Dca23114, Dca23196,
Dca23286, Dca23330, Dca234, Dca23452, Dca23486, Dca2350, Dca23547, Dca23604, Dca23621, Dca23632, Dca23637, Dca23666, Dca2377, Dca23807, Dca23922, Dca23928, Dca23933, Dca24038, Dca24148, Dca24169, Dca24225, Dca24227, Dca24264, Dca24305, Dca24350,
Dca24352, Dca24369, Dca24431, Dca2444, Dca24519, Dca24655, Dca24681, Dca24688, Dca2484, Dca24845, Dca24873, Dca24932, Dca24933, Dca25001, Dca25003, Dca25013, Dca25121, Dca25131, Dca25170, Dca2521, Dca25283, Dca25291, Dca25309, Dca25386, Dca2539,
Dca25678, Dca25679, Dca25699, Dca25717, Dca25718, Dca25765, Dca25845, Dca25856, Dca25867, Dca25975, Dca25995, Dca26018, Dca26237, Dca2624, Dca26285, Dca26301, Dca26361, Dca26402, Dca26441, Dca26469, Dca26489, Dca26574, Dca26589, Dca26625, Dca26692,
Dca26738, Dca2677, Dca26781, Dca2681, Dca26908, Dca26945, Dca27071, Dca27139, Dca27182, Dca27229, Dca27326, Dca27348, Dca27353, Dca27427, Dca27558, Dca27565, Dca2762, Dca27655, Dca27667, Dca27668, Dca2771, Dca27816, Dca27840, Dca27977, Dca28018,
Dca28079, Dca2808, Dca28146, Dca28158, Dca2827, Dca28308, Dca28311, Dca28477, Dca28524, Dca28585, Dca28606, Dca28627, Dca28647, Dca28678, Dca28690, Dca28710, Dca28746, Dca28782, Dca28798, Dca28809, Dca28812, Dca2882, Dca28824, Dca28942, Dca28978,
Dca28992, Dca28993, Dca29033, Dca29173, Dca29260, Dca29265, Dca29266, Dca29473, Dca29474, Dca29535, Dca29547, Dca29615, Dca29669, Dca29675, Dca29782, Dca29860, Dca29867, Dca29903, Dca29959, Dca29974, Dca30066, Dca30255, Dca30335, Dca30348, Dca30398,
Dca30454, Dca30474, Dca30588, Dca30592, Dca30719, Dca30880, Dca3092, Dca30926, Dca3099, Dca31009, Dca31103, Dca31118, Dca31154, Dca31251, Dca31348, Dca31369, Dca31373, Dca31497, Dca31523, Dca31581, Dca31582, Dca31653, Dca31715, Dca31747, Dca31899,
Dca32082, Dca32094, Dca32115, Dca32118, Dca32166, Dca32179, Dca3218, Dca32180, Dca32226, Dca32265, Dca32278, Dca32295, Dca32378, Dca32387, Dca32394, Dca32419, Dca32438, Dca32511, Dca3253, Dca32552, Dca32595, Dca32674, Dca32695, Dca32703, Dca32798,
Dca32995, Dca33012, Dca33069, Dca33101, Dca33136, Dca33146, Dca33158, Dca33175, Dca33194, Dca3323, Dca33242, Dca33323, Dca33348, Dca33424, Dca33595, Dca33596, Dca33617, Dca3370, Dca33700, Dca33729, Dca33769, Dca33782, Dca33892, Dca33942, Dca34003,
Dca34359, Dca34361, Dca34416, Dca34455, Dca34468, Dca34595, Dca3484, Dca34855, Dca34885, Dca34889, Dca34906, Dca34935, Dca34951, Dca35020, Dca35162, Dca35229, Dca35235, Dca35252, Dca35260, Dca3527, Dca35370, Dca3544, Dca35523, Dca35541, Dca35546,
Dca35577, Dca35695, Dca35875, Dca35949, Dca35976, Dca36015, Dca3606, Dca361, Dca36139, Dca36202, Dca36247, Dca36327, Dca3635, Dca36411, Dca36530, Dca36570, Dca3668, Dca36812, Dca3685, Dca36867, Dca3689, Dca36897, Dca3693, Dca37113, Dca3712,
Dca37245, Dca37281, Dca37423, Dca37487, Dca37530, Dca37594, Dca37707, Dca37873, Dca37974, Dca38122, Dca38149, Dca38163, Dca38245, Dca38258, Dca38287, Dca38338, Dca38339, Dca38389, Dca38392, Dca38468, Dca38492, Dca38505, Dca38531, Dca38594, Dca38596,
Dca38684, Dca38785, Dca3888, Dca38880, Dca38947, Dca38975, Dca38999, Dca39022, Dca39131, Dca39279, Dca39317, Dca39360, Dca39375, Dca39412, Dca39420, Dca39421, Dca39434, Dca39444, Dca39480, Dca39572, Dca39601, Dca39680, Dca39693, Dca39694, Dca39695,
Dca39696, Dca39789, Dca39817, Dca40007, Dca40010, Dca40173, Dca4024, Dca40253, Dca40321, Dca40337, Dca40386, Dca40394, Dca4043, Dca4050, Dca40568, Dca40635, Dca40643, Dca40773, Dca40801, Dca40807, Dca40814, Dca40888, Dca40905, Dca40927, Dca41026,
Dca41059, Dca41079, Dca41084, Dca41252, Dca41357, Dca41432, Dca41658, Dca41673, Dca41720, Dca41734, Dca41758, Dca41832, Dca41956, Dca42069, Dca42218, Dca42368, Dca4237, Dca42414, Dca42465, Dca42536, Dca42560, Dca42580, Dca42672, Dca42692, Dca42712,
Dca42718, Dca4277, Dca42773, Dca42798, Dca42830, Dca42910, Dca4298, Dca43191, Dca43196, Dca43268, Dca43426, Dca43519, Dca43524, Dca43552, Dca43593, Dca43603, Dca43611, Dca43630, Dca43691, Dca43787, Dca43796, Dca43842, Dca43872, Dca44058, Dca44065,
Dca44259, Dca44315, Dca44373, Dca44381, Dca44418, Dca44433, Dca44581, Dca44590, Dca44658, Dca44660, Dca4472, Dca4473, Dca44731, Dca44908, Dca45174, Dca45237, Dca4526, Dca45278, Dca45285, Dca45300, Dca45334, Dca45336, Dca45349, Dca45354, Dca4538,
Dca45407, Dca45612, Dca45620, Dca45621, Dca45728, Dca45747, Dca45796, Dca45895, Dca46080, Dca4613, Dca46142, Dca46156, Dca46173, Dca46250, Dca46299, Dca46311, Dca46422, Dca46459, Dca46525, Dca46580, Dca46592, Dca46628, Dca46673, Dca46727, Dca46731,
Dca46736, Dca47029, Dca47051, Dca47057, Dca47183, Dca47203, Dca47205, Dca47301, Dca47309, Dca47334, Dca47369, Dca47389, Dca47409, Dca47422, Dca47714, Dca47766, Dca47855, Dca47872, Dca47911, Dca47915, Dca48043, Dca48066, Dca48116, Dca48167, Dca48173,
Dca48178, Dca4819, Dca48228, Dca48252, Dca48305, Dca48426, Dca4852, Dca486, Dca48627, Dca48719, Dca48797, Dca48899, Dca48938, Dca49003, Dca49040, Dca49072, Dca4915, Dca49158, Dca49192, Dca49229, Dca49245, Dca49246, Dca49320, Dca49371, Dca49386,
Dca49388, Dca49397, Dca49408, Dca49447, Dca49524, Dca49555, Dca49557, Dca49577, Dca4966, Dca49661, Dca49681, Dca49688, Dca49813, Dca49851, Dca49926, Dca50016, Dca50142, Dca50173, Dca50183, Dca50267, Dca50292, Dca50319, Dca50372, Dca50400, Dca50448,
Dca50455, Dca50466, Dca50509, Dca50551, Dca50734, Dca50762, Dca50809, Dca50858, Dca50943, Dca51137, Dca51143, Dca51148, Dca51153, Dca51229, Dca51347, Dca51448, Dca51470, Dca51568, Dca51583, Dca51799, Dca51855, Dca51875, Dca5190, Dca51937, Dca52062,
Dca52068, Dca52149, Dca5227, Dca52312, Dca52316, Dca52322, Dca52332, Dca52336, Dca52383, Dca52397, Dca52421, Dca52477, Dca52590, Dca52680, Dca52813, Dca52849, Dca52850, Dca53248, Dca53267, Dca53320, Dca53548, Dca53555, Dca53556, Dca53563, Dca53704,
Dca53797, Dca5389, Dca53959, Dca5407, Dca54130, Dca54241, Dca54263, Dca54272, Dca54297, Dca54324, Dca54339, Dca54347, Dca54391, Dca54473, Dca54564, Dca54647, Dca54701, Dca54757, Dca54767, Dca5481, Dca5483, Dca54939, Dca5496, Dca54978, Dca55044,
Dca55109, Dca55250, Dca55369, Dca55370, Dca55397, Dca55409, Dca55511, Dca55547, Dca55610, Dca55611, Dca55631, Dca55669, Dca55692, Dca55718, Dca5574, Dca55757, Dca55910, Dca5597, Dca55970, Dca56008, Dca56034, Dca56080, Dca56081, Dca56325, Dca56376,
Dca5638, Dca56388, Dca56400, Dca56423, Dca56508, Dca56520, Dca56577, Dca56627, Dca56751, Dca56852, Dca56886, Dca56916, Dca57022, Dca57038, Dca57058, Dca57067, Dca57106, Dca57113, Dca57153, Dca57210, Dca57225, Dca57341, Dca57540, Dca57572, Dca57683,
Dca57690, Dca57802, Dca57858, Dca57890, Dca57908, Dca57979, Dca5799, Dca5800, Dca58009, Dca58018, Dca58030, Dca58163, Dca58174, Dca58198, Dca58213, Dca58218, Dca58486, Dca58493, Dca58507, Dca58576, Dca58612, Dca58622, Dca58667, Dca58688, Dca58741,
Dca58754, Dca58762, Dca588, Dca58847, Dca5887, Dca58890, Dca58892, Dca58971, Dca59086, Dca591, Dca59118, Dca59235, Dca59265, Dca59286, Dca59288, Dca59292, Dca5930, Dca59328, Dca59339, Dca59383, Dca59386, Dca59426, Dca59501, Dca59565, Dca59603,
Dca59640, Dca59735, Dca59766, Dca59843, Dca59884, Dca59897, Dca60008, Dca60286, Dca60639, Dca60762, Dca60764, Dca60800, Dca6083, Dca6085, Dca60903, Dca60913, Dca61006, Dca61045, Dca61147, Dca61203, Dca61227, Dca61236, Dca61335, Dca61403, Dca615,
Dca61521, Dca61531, Dca61535, Dca61563, Dca61699, Dca6170, Dca61733, Dca61755, Dca61808, Dca6194, Dca62043, Dca62056, Dca62080, Dca62135, Dca62160, Dca62167, Dca6219, Dca62262, Dca62268, Dca62327, Dca62353, Dca62515, Dca62528, Dca6305, Dca6321,
Dca6367, Dca6374, Dca6439, Dca651, Dca6541, Dca6556, Dca6562, Dca6635, Dca6748, Dca713, Dca7294, Dca7331, Dca7378, Dca7386, Dca7427, Dca7476, Dca7604, Dca7779, Dca7836, Dca7840, Dca788, Dca7933, Dca801, Dca8067, Dca8111,
Dca8256, Dca834, Dca8385, Dca8394, Dca8436, Dca8454, Dca8562, Dca8570, Dca8578, Dca8613, Dca8636, Dca869, Dca8741, Dca8765, Dca8777, Dca8789, Dca8805, Dca8929, Dca9028, Dca9046, Dca9144, Dca9200, Dca9342, Dca9383, Dca9437,
Dca9455, Dca9611, Dca9654, Dca9685, Dca971, Dca9777, Dca9778, Dca9849, Dca9927
